Pathway: Valine, leucine and isoleucine degradation - Sulfurisphaera tokodaii
KEGG pathway sto00280
Organism: Sulfurisphaera tokodaii (Prokaryotes > Archaea > Thermoproteota > Sulfurisphaera)
Projected from a reference pathway through KEGG orthologs, so not all of it need apply to this organism.
Class: Metabolism > Amino acid metabolism

[Propanoyl-CoA metabolism, propanoyl-CoA => succinyl-CoA (module M00741, complete in this genome)]
1. Propanoyl-CoA => (S)-Methylmalonyl-CoA. ATP + Propanoyl-CoA + HCO3- <=> ADP + Orthophosphate + (S)-Methylmalonyl-CoA (R01859, EC 6.4.1.3). Catalysed by acetyl-CoA/propionyl-CoA carboxylase: accC (STK_05930); acetyl-CoA/propionyl-CoA carboxylase: pccB (STK_05910); biotin carboxyl carrier protein: accB (STK_05920).
2. (S)-Methylmalonyl-CoA <=> (R)-Methylmalonyl-CoA. (R)-Methylmalonyl-CoA <=> (S)-Methylmalonyl-CoA (R02765, EC 5.1.99.1). Catalysed by methylmalonyl-CoA/ethylmalonyl-CoA epimerase: STK_05540.
3. (R)-Methylmalonyl-CoA <=> Succinyl-CoA (R00833, EC 5.4.99.2). Catalysed by methylmalonyl-CoA mutase, N-terminal domain: STK_05520; methylmalonyl-CoA mutase, C-terminal domain: STK_20960.

[Further reactions]
* Enzyme N6-(dihydrolipoyl)lysine => Enzyme N6-(lipoyl)lysine. Enzyme N6-(dihydrolipoyl)lysine + NAD+ <=> Enzyme N6-(lipoyl)lysine + NADH + H+ (R07618, EC 1.8.1.4). Catalysed by dihydrolipoyl dehydrogenase: lpdA (STK_06870), lpdA (STK_14870), lpdA (STK_18650), lpdA (STK_18790).
* 3-Methylbutanoyl-CoA => 3-Methylcrotonyl-CoA. 3-Methylbutanoyl-CoA + FAD <=> 3-Methylcrotonyl-CoA + FADH2 (R04095, EC 1.3.8.7). Catalysed by acyl-CoA dehydrogenase: STK_00660.
* 4-Methyl-2-oxopentanoate => 3-Methylbutanoyl-CoA. 4-Methyl-2-oxopentanoate + CoA + 2 Oxidized ferredoxin <=> 3-Methylbutanoyl-CoA + CO2 + 2 Reduced ferredoxin + H+ (R08566, EC 1.2.7.7). Catalysed by 2-oxoisovalerate ferredoxin oxidoreductase alpha subunit: STK_15320.
* (S)-2-Methylbutanoyl-CoA => 2-Methylbut-2-enoyl-CoA. (S)-2-Methylbutanoyl-CoA + Acceptor <=> 2-Methylbut-2-enoyl-CoA + Reduced acceptor (R03172, EC 1.3.8.7). Catalysed by acyl-CoA dehydrogenase: STK_00660.
* 2-Methylbut-2-enoyl-CoA => (2S,3S)-3-Hydroxy-2-methylbutanoyl-CoA. (2S,3S)-3-Hydroxy-2-methylbutanoyl-CoA <=> 2-Methylbut-2-enoyl-CoA + H2O (R04204, EC 4.2.1.17). Catalysed by enoyl-CoA hydratase: STK_24160.
* Acetyl-CoA <=> Acetoacetyl-CoA. 2 Acetyl-CoA <=> CoA + Acetoacetyl-CoA (R00238, EC 2.3.1.9). Catalysed by acetyl-CoA C-acetyltransferase: STK_00790, STK_00960, STK_05140, STK_13500, STK_17990, STK_18000, STK_24180.
* Acetyl-CoA + Acetoacetyl-CoA => (S)-3-Hydroxy-3-methylglutaryl-CoA. (S)-3-Hydroxy-3-methylglutaryl-CoA + CoA <=> Acetyl-CoA + H2O + Acetoacetyl-CoA (R01978, EC 2.3.3.10). Catalysed by hydroxymethylglutaryl-CoA synthase: STK_13490.
* 2-Methylpropanoyl-CoA => 2-Methylprop-2-enoyl-CoA. 2-Methylpropanoyl-CoA + Acceptor <=> 2-Methylprop-2-enoyl-CoA + Reduced acceptor (R02661, EC 1.3.8.7). Catalysed by acyl-CoA dehydrogenase: STK_00660.
* 2-Methylprop-2-enoyl-CoA => (S)-3-Hydroxyisobutyryl-CoA. 2-Methylprop-2-enoyl-CoA + H2O <=> (S)-3-Hydroxyisobutyryl-CoA (R04224, EC 4.2.1.17). Catalysed by enoyl-CoA hydratase: STK_24160.
* (S)-3-Hydroxyisobutyrate <=> (S)-Methylmalonate semialdehyde. (S)-3-Hydroxyisobutyrate + NAD+ <=> (S)-Methylmalonate semialdehyde + NADH + H+ (R05066, EC 1.1.1.31). Catalysed by 3-hydroxyisobutyrate dehydrogenase: STK_06190.
* 3-Methylcrotonyl-CoA <=> 3-Hydroxyisovaleryl-CoA. 3-Hydroxyisovaleryl-CoA <=> 3-Methylcrotonyl-CoA + H2O (R04137, EC 4.2.1.17). Catalysed by enoyl-CoA hydratase: STK_24160.
* 3-Methyl-2-oxobutanoic acid => 2-Methylpropanoyl-CoA. 3-Methyl-2-oxobutanoic acid + CoA + 2 Oxidized ferredoxin <=> 2-Methylpropanoyl-CoA + CO2 + 2 Reduced ferredoxin + H+ (R07160, EC 1.2.7.7). Catalysed by 2-oxoisovalerate ferredoxin oxidoreductase alpha subunit: STK_15320.
* 2-Methyl-3-oxopropanoate => Propanoyl-CoA. 2-Methyl-3-oxopropanoate + CoA + NAD+ <=> Propanoyl-CoA + CO2 + NADH + H+ (R00922, EC 1.2.1.27). Catalysed by malonate-semialdehyde dehydrogenase (acetylating) / methylmalonate-semialdehyde dehydrogenase: mmsA (STK_11160).
* (S)-3-Methyl-2-oxopentanoic acid => (S)-2-Methylbutanoyl-CoA. (S)-3-Methyl-2-oxopentanoic acid + CoA + 2 Oxidized ferredoxin <=> (S)-2-Methylbutanoyl-CoA + CO2 + 2 Reduced ferredoxin + H+ (R08567, EC 1.2.7.7). Catalysed by 2-oxoisovalerate ferredoxin oxidoreductase alpha subunit: STK_15320.

[Modules complete in this genome]
* Propanoyl-CoA metabolism, propanoyl-CoA => succinyl-CoA (M00741)
